Peptidoglycan biosynthesis in Erysipelothrix inopinata

Class: Cell wall biogenesis. Proteins placed by automatic annotation (unreviewed entries).

Member: D-alanine--D-alanine ligase (EC 6.3.2.4). Genes: ddl (H9L01_10185, A0A7G9RYP1)
  2 D-alanine + ATP = D-alanyl-D-alanine + ADP + phosphate + H(+) [RHEA:11224]
Member: UDP-N-acetylmuramate dehydrogenase (EC 1.3.1.98). Genes: murB (H9L01_09495, A0A7G9RYB4)
  UDP-N-acetyl-alpha-D-muramate + NADP(+) = UDP-N-acetyl-3-O-(1-carboxyvinyl)-alpha-D-glucosamine + NADPH + H(+) [RHEA:12248]
Member: UDP-N-acetylmuramoyl-L-alanine--D-glutamate ligase (EC 6.3.2.9). Genes: murD (H9L01_09460, A0A7G9RYA9)
  UDP-N-acetyl-alpha-D-muramoyl-L-alanine + D-glutamate + ATP = UDP-N-acetyl-alpha-D-muramoyl-L-alanyl-D-glutamate + ADP + phosphate + H(+) [RHEA:16429]
Member: UDP-N-acetylglucosamine 1-carboxyvinyltransferase (EC 2.5.1.7). Genes: murA (H9L01_02480, A0A7G9S076)
  phosphoenolpyruvate + UDP-N-acetyl-alpha-D-glucosamine = UDP-N-acetyl-3-O-(1-carboxyvinyl)-alpha-D-glucosamine + phosphate [RHEA:18681]
Member: UDP-N-acetylmuramate--L-alanine ligase (EC 6.3.2.8). Genes: murC (H9L01_07540, A0A7G9RX92)
  UDP-N-acetyl-alpha-D-muramate + L-alanine + ATP = UDP-N-acetyl-alpha-D-muramoyl-L-alanine + ADP + phosphate + H(+) [RHEA:23372]
Member: UDP-N-acetylmuramoyl-tripeptide--D-alanyl-D-alanine ligase (EC 6.3.2.10). Genes: murF (H9L01_10190, A0A7G9RYP2)
  D-alanyl-D-alanine + UDP-N-acetyl-alpha-D-muramoyl-L-alanyl-gamma-D-glutamyl-meso-2,6-diaminopimelate + ATP = UDP-N-acetyl-alpha-D-muramoyl-L-alanyl-gamma-D-glutamyl-meso-2,6-diaminopimeloyl-D-alanyl-D-alanine + ADP + phosphate + H(+) [RHEA:28374]
Member: phospho-N-acetylmuramoyl-pentapeptide-transferase (EC 2.7.8.13). Genes: mraY (H9L01_09465, A0A7G9RYB0)
  UDP-N-acetyl-alpha-D-muramoyl-L-alanyl-gamma-D-glutamyl-meso-2,6-diaminopimeloyl-D-alanyl-D-alanine + di-trans,octa-cis-undecaprenyl phosphate = di-trans,octa-cis-undecaprenyl diphospho-N-acetyl-alpha-D-muramoyl-L-alanyl-D-glutamyl-meso-2,6-diaminopimeloyl-D-alanyl-D-alanine + UMP [RHEA:28386]
Member: undecaprenyldiphospho-muramoylpentapeptide beta-N-acetylglucosaminyltransferase (EC 2.4.1.227). Genes: murG (H9L01_08335, A0A7G9RXP5), murG (H9L01_00375, A0A7G9RZ44)
  di-trans,octa-cis-undecaprenyl diphospho-N-acetyl-alpha-D-muramoyl-L-alanyl-D-glutamyl-meso-2,6-diaminopimeloyl-D-alanyl-D-alanine + UDP-N-acetyl-alpha-D-glucosamine = di-trans,octa-cis-undecaprenyl diphospho-[N-acetyl-alpha-D-glucosaminyl-(1->4)]-N-acetyl-alpha-D-muramoyl-L-alanyl-D-glutamyl-meso-2,6-diaminopimeloyl-D-alanyl-D-alanine + UDP + H(+) [RHEA:31227]
Other members. Genes: murJ (H9L01_07875, A0A7G9RXF7), murE (H9L01_08765, A0A7G9RXX8)
